# Escherichia coli 08-00022

Carbohydrate-active enzymes of this genome, by CAZy family (locus or protein name [GenBank protein]).
Taxonomy ID: 562
Lineage: cellular organisms; Bacteria; Pseudomonadati; Pseudomonadota; Gammaproteobacteria; Enterobacterales; Enterobacteriaceae; Escherichia
Glycoside Hydrolases (GH) in 49 proteins; GlycosylTransferases (GT) in 40 proteins; Carbohydrate Esterases (CE) in 4 proteins; Carbohydrate-Binding Modules (CBM) in 9 proteins

GH1
  CP48_22330 [ANP09750.1]
  CP48_17595 [ANP08845.1]
  CP48_16330 [ANP08601.1]
GH2
  CP48_01985 (LacZ) [ANP05888.1]
  CP48_18900 (EbgA) [ANP09089.1]
  CP48_09815 [ANP07370.1]
GH3
  CP48_06585 [ANP06757.1]
  CP48_13485 [ANP08065.1]
GH4
  CP48_10430 [ANP07486.1]
  CP48_22115 [ANP09708.1]
  CP48_24430 [ANP10134.1]
GH8
  CP48_21210 [ANP09535.1]
GH13
  CP48_08215 [ANP07066.1]
  CP48_11910 [ANP07768.1]
  CP48_25095 [ANP10261.1]
  CP48_21460 (MalS) [ANP09582.1]
GH23
  CP48_15660 [ANP08481.1]
  CP48_17910 (MltC) [ANP08906.1]
  CP48_26350 [ANP10491.1]
  CP48_07240 (EmtA) [ANP06882.1]
GH23+CBM50+CBM50
  CP48_01070 (MltD) [ANP05717.1]
GH24
  CP48_01380 [ANP05774.1]
  CP48_04535 [ANP06369.1]
  CP48_06860 [ANP06808.1]
  CP48_07750 [ANP06975.1]
  CP48_09495 [ANP07306.1]
  CP48_11310 [ANP07657.1]
  CP48_26105 [ANP10444.1]
GH25
  CP48_13310 [ANP08031.1]
GH31
  CP48_23145 [ANP09896.1]
  CP48_21910 [ANP09669.1]
GH37
  CP48_07260 (TreA) [ANP06886.1]
  CP48_21140 (TreF) [ANP09521.1]
GH38
  CP48_03800 [ANP06236.1]
GH63
  CP48_18920 [ANP09092.1]
GH65
  CP48_08250 [ANP07073.1]
GH73
  CP48_06455 (FlgJ) [ANP06731.1]
  CP48_21455 [ANP09581.1]
GH77
  CP48_20625 (MalQ) [ANP09418.1]
GH102
  CP48_16855 (MltA) [ANP08705.1]
GH103
  CP48_16255 [ANP08586.1]
GH186
  CP48_06290 (MdoG) [ANP06699.1]
  CP48_08640 (MdoD) [ANP07145.1]
GHnc
  CP48_17080 (fragment) [ANP08747.1]
  CP48_06535 [ANP06747.1]
GT1
  CP48_p01040 [ANP05418.1]
  CP48_05175 [ANP06493.1]
GT2
  CP48_06295 [ANP06700.1]
  CP48_02065 [ANP05904.1]
  CP48_13120 [ANP07993.1]
  CP48_21720 [ANP09632.1]
  CP48_14225 [ANP08206.1]
  CP48_13100 [ANP07989.1]
GT4
  CP48_13075 [ANP07984.1]
  CP48_21785 [ANP09645.1]
  CP48_13045 [ANP07978.1]
  CP48_p01045 [ANP05419.1]
  CP48_p01050 [ANP05420.1]
GT5
  CP48_20685 (GlgA) [ANP09430.1]
GT8
  CP48_21760 [ANP09640.1]
  CP48_21775 [ANP09643.1]
  CP48_21770 [ANP09642.1]
GT9
  CP48_21740 [ANP09636.1]
  CP48_21790 [ANP09646.1]
  CP48_21745 [ANP09637.1]
GT19
  CP48_00920 (LpxB) [ANP05694.1]
GT20
  CP48_11605 [ANP07712.1]
GT25
  CP48_21755 [ANP09639.1]
GT26
  CP48_12985 [ANP07967.1]
  CP48_22710 [ANP09820.1]
GT28
  CP48_00460 (MurG) [ANP05602.1]
GT30
  CP48_21795 [ANP09647.1]
GT35
  CP48_20630 [ANP09419.1]
  CP48_20680 [ANP09429.1]
GT51
  CP48_00760 (MrcB) [ANP05662.1]
  CP48_20520 (MrcA) [ANP09397.1]
  CP48_15465 [ANP08443.1]
  CP48_19585 (MtgA) [ANP09219.1]
GT56
  CP48_22700 [ANP09818.1]
GT83
  CP48_14240 (ArnT) [ANP08209.1]
GT119
  CP48_03310 [ANP06148.1]
  CP48_00455 [ANP05601.1]
GT120
  CP48_22705 [ANP09819.1]
GT121
  CP48_21750 [ANP09638.1]
GTnc
  CP48_13110 [ANP07991.1]
CE8
  CP48_04030 [ANP06271.1]
CE9
  CP48_03505 (NagA) [ANP06180.1]
  CP48_19215 [ANP09147.1]
CE11
  CP48_00490 (LpxC) [ANP05608.1]
CBM5+CBM5+CBM5+CBM5+CBM5+GH18
  CP48_20225 [ANP09338.1]
CBM34+GH13
  CP48_02265 [ANP05944.1]
CBM48+GH13
  CP48_20700 [ANP09433.1]
  CP48_20695 [ANP09432.1]
CBM50
  CP48_16480 (NlpD) [ANP08631.1]
  CP48_16075 [ANP08555.1]
  CP48_11110 [ANP07620.1]
  CP48_17410 [ANP08809.1]